Ubiquinone and other terpenoid-quinone biosynthesis - Staphylothermus marinus
KEGG pathway smr00130
Organism: Staphylothermus marinus (Prokaryotes > Archaea > Thermoproteota > Staphylothermus)
Derived from the reference map by orthology, which does not show that the pathway is active here.
Class: Metabolism > Metabolism of cofactors and vitamins

Ubiquinone (UQ), also called coenzyme Q, and plastoquinone (PQ) are electron carriers in oxidative phosphorylation and photosynthesis, respectively. The quinoid nucleus of ubiquinone is derived from the shikimate pathway; 4-hydroxybenzoate is directly formed from chorismate in bacteria, while it can be formed from either chorismate or tyrosine in yeast. The following biosynthesis of terpenoid moiety involves reactions of prenylation, decarboxylation, and three hydroxylations alternating with three methylations. The order of these reactions are somewhat different between bacteria and yeast. Phylloquinone (vitamin K1), menaquinone (vitamin K2), and tocopherol (vitamin E) are fat-soluble vitamins. Phylloquinone is a compound present in all photosynthetic plants serving as a cofactor for photosystem I-mediated electron transport. Menaquinone is an obligatory component of the electron-transfer pathway in bacteria.

[Reactions]
(1R,6R)-6-Hydroxy-2-succinylcyclohexa-2,4-diene-1-carboxylate => 2-Succinylbenzoate. 2-Succinylbenzoate + H2O <=> (1R,6R)-6-Hydroxy-2-succinylcyclohexa-2,4-diene-1-carboxylate (R04031, EC 4.2.1.113). Catalysed by o-succinylbenzoate synthase: Smar_0800.
4-Hydroxy-3-polyprenylbenzoate => 2-Polyprenylphenol. 2-Polyprenylphenol + CO2 <=> 4-Hydroxy-3-polyprenylbenzoate (R04985, EC 4.1.1.98). Catalysed by flavin prenyltransferase: Smar_1127.

[Compounds on the reference map, across all species]
L-Tyrosine; 4-Hydroxybenzoate; p-Coumaroyl-CoA; Chorismate; Geranyl diphosphate; Geranylgeranyl diphosphate; Ubiquinol; trans-Cinnamate; Homogentisate; 4-Coumarate; Menaquinone; Isochorismate; 3-(4-Hydroxyphenyl)pyruvate; Phylloquinone; alpha-Tocopherol; gamma-Tocopherol; 2-Succinylbenzoate; 4-Hydroxybenzoyl-CoA; 2-Succinylbenzoyl-CoA; Phylloquinol; 1,4-Dihydroxy-2-naphthoate; (R)-3-(4-Hydroxyphenyl)lactate; 4-(beta-D-Glucosyloxy)benzoate; all-trans-Nonaprenyl diphosphate; Phytyl diphosphate; 2-Polyprenylphenol; (1R,6R)-6-Hydroxy-2-succinylcyclohexa-2,4-diene-1-carboxylate; Menaquinol; all-trans-Polyprenyl diphosphate; 4-Hydroxy-3-polyprenylbenzoate; Vitamin K1 epoxide; Spirodilactone; Geranylhydroquinone; 2-Phytyl-1,4-naphthoquinone; delta-Tocopherol; beta-Tocopherol; alpha-Tocotrienol; beta-Tocotrienol; gamma-Tocotrienol; delta-Tocotrienol; 1,4-Dihydroxy-2-naphthoyl-CoA; 2-Methyl-6-phytylquinol; 2,3-Dimethyl-5-phytylquinol; 2-Succinyl-5-enolpyruvyl-6-hydroxy-3-cyclohexene-1-carboxylate; Plastoquinol-9; Futalosine; Dehypoxanthine futalosine; Cyclic dehypoxanthine futalosine; 1,4-Dihydroxy-6-naphthoate; Shikonin; 2-Polyprenyl-6-hydroxyphenol; 2-Polyprenyl-6-methoxyphenol; 3,4-Dihydroxy-5-polyprenylbenzoate; 3-Methoxy-4-hydroxy-5-polyprenylbenzoate; 2-Methyl-6-solanyl-1,4-benzoquinol; Geranyl-hydroxybenzoate; 3''-Hydroxy-geranylhydroquinone; Deoxyshikonin; Dihydroechinofuran; Dihydroshikonofuran; Demethylmenaquinol; 2-Methoxy-6-all-trans-polyprenyl-1,4-benzoquinol; 5-Methoxy-2-methyl-3-(all-trans-polyprenyl)benzene-1,4-diol; 2,3-Epoxymenaquinone; 6-Geranylgeranyl-2-methylbenzene-1,4-diol; 6-Geranylgeranyl-2,3-dimethylbenzene-1,4-diol; 3-[(1-Carboxyvinyl)oxy]benzoate; 6-Amino-6-deoxyfutalosine; Demethylphylloquinol; 3-Demethylubiquinol; 2-Carboxy-1,4-naphthoquinone

[Related pathways]
Oxidative phosphorylation; Phenylalanine, tyrosine and tryptophan biosynthesis; Terpenoid backbone biosynthesis
